Organism: Athene cunicularia. Proteins placed by automatic annotation (unreviewed entries).

Sub-pathway: 5-aminolevulinate from glycine
Step 1 of 1: 5-aminolevulinate synthase (EC 2.3.1.37). Genes: ALAS1 (A0A663MFC0)
  succinyl-CoA + glycine + H(+) = 5-aminolevulinate + CO2 + CoA [RHEA:12921]

Sub-pathway: coproporphyrinogen-III from 5-aminolevulinate
Step 1 of 4: porphobilinogen synthase (EC 4.2.1.24). Genes: ALAD (A0A663NEW4)
  2 5-aminolevulinate = porphobilinogen + 2 H2O + H(+) [RHEA:24064]
Step 2 of 4: hydroxymethylbilane synthase (EC 2.5.1.61). Genes: HMBS (A0A663M021)
  4 porphobilinogen + H2O = hydroxymethylbilane + 4 NH4(+) [RHEA:13185]
Step 3 of 4: uroporphyrinogen-III synthase (EC 4.2.1.75). Genes: UROS (A0A663MYF9)
  hydroxymethylbilane = uroporphyrinogen III + H2O [RHEA:18965]
Step 4 of 4: uroporphyrinogen decarboxylase (EC 4.1.1.37). Genes: UROD (A0A663M8U4)
  uroporphyrinogen III + 4 H(+) = coproporphyrinogen III + 4 CO2 [RHEA:19865]
  uroporphyrinogen I + 4 H(+) = coproporphyrinogen I + 4 CO2 [RHEA:31239]

Sub-pathway: protoporphyrinogen-IX from coproporphyrinogen-III (O2 route)
Step 1 of 1: coproporphyrinogen oxidase (EC 1.3.3.3). Genes: CPOX (A0A663LII6)
  coproporphyrinogen III + O2 + 2 H(+) = protoporphyrinogen IX + 2 CO2 + 2 H2O [RHEA:18257]

Not placed at a step:
Other members. Genes: HMBS (A0A663M0N4)

Pathway: protoporphyrin-IX biosynthesis (porphyrin-containing compound metabolism) in Athene cunicularia.
